# Cell cycle organisation > mitosis and meiosis > sister chromatid separation > cohesin establishment > N-acetyltransferase cohesin cofactor (CTF7)

Organism: Fragaria vesca
Source: MapMan bin assignment (PLAZA 5.0)

Genes assigned to this bin (1):
- FvH4_6g20270

Identifier: 13.3.4.3.3
Parent bin: Cell cycle organisation > mitosis and meiosis > sister chromatid separation > cohesin establishment
